A KEGG organism pathway
Organism: Corynebacterium jeddahense (Prokaryotes > Bacteria > Actinomycetota > Corynebacterium)
Projected from a reference pathway through KEGG orthologs, so not all of it need apply to this organism.
Only part of this genome's gene assignments is listed here.

## Reaction sequence 1
(1) Pyruvate + Thiamin diphosphate => 2-(alpha-Hydroxyethyl)thiamine diphosphate. Pyruvate + Thiamin diphosphate <=> 2-(alpha-Hydroxyethyl)thiamine diphosphate + CO2 (R00014, EC 1.2.4.1). Catalysed by pyruvate dehydrogenase E1 component: aceE (CJEDD_08655).
(2) 2-(alpha-Hydroxyethyl)thiamine diphosphate + Enzyme N6-(lipoyl)lysine <=> [Dihydrolipoyllysine-residue acetyltransferase] S-acetyldihydrolipoyllysine + Thiamin diphosphate (R03270, EC 1.2.4.1). Catalysed by pyruvate dehydrogenase E1 component: aceE.
(3) [Dihydrolipoyllysine-residue acetyltransferase] S-acetyldihydrolipoyllysine => Acetyl-CoA + Enzyme N6-(dihydrolipoyl)lysine. Acetyl-CoA + Enzyme N6-(dihydrolipoyl)lysine <=> CoA + [Dihydrolipoyllysine-residue acetyltransferase] S-acetyldihydrolipoyllysine (R02569, EC 2.3.1.12). Catalysed by pyruvate dehydrogenase E2 component (dihydrolipoyllysine-residue acetyltransferase): aceF (CJEDD_08445).
* Alternative to steps 1-3: Pyruvate => Acetyl-CoA. Pyruvate + CoA + NAD+ <=> Acetyl-CoA + CO2 + NADH + H+ (R00209, EC 1.2.1.104). Catalysed by pyruvate dehydrogenase E1 component: aceE; dihydrolipoyl dehydrogenase: lpd (CJEDD_01290); pyruvate dehydrogenase E2 component (dihydrolipoyllysine-residue acetyltransferase): aceF.
(4) Enzyme N6-(dihydrolipoyl)lysine <=> Enzyme N6-(lipoyl)lysine. Enzyme N6-(dihydrolipoyl)lysine + NAD+ <=> Enzyme N6-(lipoyl)lysine + NADH + H+ (R07618, EC 1.8.1.4). Catalysed by dihydrolipoyl dehydrogenase: lpd.

## Reaction sequence 2
(1) Octanoyl-[acp] => [Lipoyl-carrier protein E2]-N6-octanoyl-L-lysine. Octanoyl-[acp] + Lipoyl-carrier protein E2 <=> [Lipoyl-carrier protein E2]-N6-octanoyl-L-lysine + Acyl-carrier protein (R12427, EC 2.3.1.181). Catalysed by lipoyl(octanoyl) transferase: lipB (CJEDD_08470).
(2) [Lipoyl-carrier protein E2]-N6-octanoyl-L-lysine => Enzyme N6-(dihydrolipoyl)lysine. [Lipoyl-carrier protein E2]-N6-octanoyl-L-lysine + [Fe-S] cluster scaffold protein carrying a [4Fe-4S]2+ cluster + 2 S-Adenosyl-L-methionine + 2 Reduced [2Fe-2S] ferredoxin + 8 H+ <=> Enzyme N6-(dihydrolipoyl)lysine + [Fe-S] cluster scaffold protein + 2 Hydrogen sulfide + 4 Fe2+ + 2 L-Methionine + 2 5'-Deoxyadenosine + 2 Oxidized [2Fe-2S] ferredoxin (R12423, EC 2.8.1.8). Catalysed by lipoyl synthase: lipA (CJEDD_08475).
(3) From the substrate of step 1: Octanoyl-[acp] => [Glycine cleavage system H]-N6-octanoyl-L-lysine. Octanoyl-[acp] + Glycine cleavage system H <=> [Glycine cleavage system H]-N6-octanoyl-L-lysine + Acyl-carrier protein (R12428, EC 2.3.1.181). Catalysed by lipoyl(octanoyl) transferase: lipB.
(4) [Glycine cleavage system H]-N6-octanoyl-L-lysine => Dihydrolipoylprotein. [Glycine cleavage system H]-N6-octanoyl-L-lysine + [Fe-S] cluster scaffold protein carrying a [4Fe-4S]2+ cluster + 2 S-Adenosyl-L-methionine + 2 Reduced [2Fe-2S] ferredoxin + 8 H+ <=> Dihydrolipoylprotein + [Fe-S] cluster scaffold protein + 2 Hydrogen sulfide + 4 Fe2+ + 2 L-Methionine + 2 5'-Deoxyadenosine + 2 Oxidized [2Fe-2S] ferredoxin (R12424, EC 2.8.1.8). Catalysed by lipoyl synthase: lipA.

## Reaction sequence 3
(1) Glycine + Lipoylprotein <=> [Protein]-S8-aminomethyldihydrolipoyllysine + CO2 (R03425, EC 1.4.4.2). Catalysed by glycine cleavage system P protein (glycine dehydrogenase): gcvP (CJEDD_08455).
(2) [Protein]-S8-aminomethyldihydrolipoyllysine + Tetrahydrofolate <=> Dihydrolipoylprotein + 5,10-Methylenetetrahydrofolate + Ammonia (R04125, EC 2.1.2.10). Catalysed by glycine cleavage system T protein (aminomethyltransferase): gcvT (CJEDD_08460).
(3) Dihydrolipoylprotein <=> Lipoylprotein. Dihydrolipoylprotein + NAD+ <=> Lipoylprotein + NADH + H+ (R03815, EC 1.8.1.4). Catalysed by dihydrolipoyl dehydrogenase: lpd.
(4) From the substrate of step 2: Glycine + Tetrahydrofolate => Ammonia + 5,10-Methylenetetrahydrofolate. Glycine + Tetrahydrofolate + NAD+ <=> 5,10-Methylenetetrahydrofolate + Ammonia + CO2 + NADH + H+ (R01221, EC 1.4.1.27). Catalysed by glycine cleavage system P protein (glycine dehydrogenase): gcvP; dihydrolipoyl dehydrogenase: lpd; glycine cleavage system T protein (aminomethyltransferase): gcvT; glycine cleavage system H protein: gcvH (CJEDD_08465).

## Further reactions
* 2-Oxoglutarate + Thiamin diphosphate => 3-Carboxy-1-hydroxypropyl-ThPP. 2-Oxoglutarate + Thiamin diphosphate <=> 3-Carboxy-1-hydroxypropyl-ThPP + CO2 (R00621, EC 1.2.4.2). Catalysed by multifunctional 2-oxoglutarate metabolism enzyme: odhA (CJEDD_05030).
* 3-Carboxy-1-hydroxypropyl-ThPP + Enzyme N6-(lipoyl)lysine <=> [Dihydrolipoyllysine-residue succinyltransferase] S-succinyldihydrolipoyllysine + Thiamin diphosphate (R03316, EC 1.2.4.2). Catalysed by multifunctional 2-oxoglutarate metabolism enzyme: odhA.
* [Dihydrolipoyllysine-residue succinyltransferase] S-succinyldihydrolipoyllysine => Succinyl-CoA + Enzyme N6-(dihydrolipoyl)lysine. Succinyl-CoA + Enzyme N6-(dihydrolipoyl)lysine <=> CoA + [Dihydrolipoyllysine-residue succinyltransferase] S-succinyldihydrolipoyllysine (R02570, EC 2.3.1.61). Catalysed by multifunctional 2-oxoglutarate metabolism enzyme: odhA.

Name of this pathway: Lipoic acid metabolism - Corynebacterium jeddahense
KEGG pathway cjh00785
Class: Metabolism > Metabolism of cofactors and vitamins

## Modules complete in this genome
* Glycine cleavage system (M00621)
* Pyruvate oxidation, pyruvate => acetyl-CoA (M00307)
* Lipoic acid biosynthesis, plants and bacteria, octanoyl-ACP => dihydrolipoyl-E2/H (M00881)
